1756987.3 (emmamglass/ProbioticsAndWomensHealth): Alanine, aspartate and glutamate metabolism
Organism: Peptoniphilus vaginalis
13 reactions and 18 genes.
The model file names no subsystems; reactions are grouped by the subsystem or pathway that their identifiers have in BiGG, VMH, KEGG or MetaCyc, so a group may be only a fragment of its pathway.
The model names genes by KEGG entries, such as cex:CSE_12940. These are probably homologs, not this organism's own genes.

1. Alanine--Glyoxylate Aminotransferase, EC 2.6.1.44
   L-Alanine + Glyoxalate ⇌ Pyruvate + Glycine  (cytosol)
   Genes: cex:CSE_12940 or pas:Pars_1870

2. 2-Oxosuccinamate amidohydrolase, EC 3.5.1.-, 3.5.1.3
   2-Oxosuccinamate + H2O ⇌ NH3 + Oxaloacetate  (cytosol)
   Genes: phar:NCTC13077_01565

3. 2-oxoglutarate-glutamate aminotransferase, EC 2.6.1.1
   2-Oxoglutarate + L-Aspartate ⇌ L-Glutamate + Oxaloacetate  (cytosol)
   Genes: pho:PH0771 or phar:NCTC13077_00461 or phar:NCTC13077_01602

4. GOGAT, EC 1.4.1.13
   NADP + 2 L-Glutamate ⇌ NADPH + 2-Oxoglutarate + L-Glutamine + H+  (cytosol)
   Genes: phar:NCTC13077_00267

5. Glutamate Dehydrogenase 2, EC 1.4.1.3, 1.4.1.4
   H2O + NADP + L-Glutamate ⇌ NH3 + NADPH + 2-Oxoglutarate + H+  (cytosol)
   Genes: phar:NCTC13077_00267

6. 2-Oxoglutaramate amidohydrolase, EC 3.5.1.-, 3.5.1.111, 3.5.1.3
   2-Oxoglutaramate + H2O ⇌ NH3 + 2-Oxoglutarate  (cytosol)
   Genes: phar:NCTC13077_01565

7. L-Glutamate:NAD+ oxidoreductase (deaminating), EC 1.4.1.2, 1.4.1.3, 1.4.1.4
   H2O + NAD + L-Glutamate ⇌ NADH + NH3 + 2-Oxoglutarate + H+  (cytosol)
   Genes: phar:NCTC13077_01245

8. GLUN, EC 3.5.1.2, 3.5.1.38, 6.3.5.4
   H2O + L-Glutamine → NH3 + L-Glutamate  (cytosol)
   Genes: phar:NCTC13077_01036 or wij:BWZ20_02265 or haxi:HAALTHF_04080n or phar:NCTC13077_01579 or faa:HMPREF0389_01063

9. Glutamate-Ammonia Ligase, EC 6.3.1.2
   ATP + NH3 + L-Glutamate → ADP + Phosphate + L-Glutamine + H+  (cytosol)
   Genes: phar:NCTC13077_00242

10. Glucosamine--Fructose-6-Phosphate Aminotransferase (Isomerizing), EC 2.6.1.16
   D-fructose-6-phosphate + L-Glutamine ⇌ D-Glucosamine phosphate + L-Glutamate  (cytosol)
   Genes: phar:NCTC13077_00991

11. ASNN, EC 3.5.1.1, 3.5.1.38
   L-Asparagine + H2O → NH3 + L-Aspartate  (cytosol)
   Genes: frc:KX01_641

12. L-ASPARTATE-OXIDASE-RXN, EC 1.4.3.16, 1.4.3.2
   H2O + O2 + L-Aspartate → NH3 + H2O2 + Oxaloacetate  (cytosol)
   Genes: phar:NCTC13077_01352

13. L-Aspartate:ammonia ligase (AMP-forming), EC 6.3.1.1, 6.3.5.4
   ATP + NH3 + L-Aspartate → PPi + AMP + 2 H+ + L-Asparagine  (cytosol)
   Genes: phar:NCTC13077_00717

Genes: phar:NCTC13077_00267, cex:CSE_12940, pas:Pars_1870, phar:NCTC13077_01565, pho:PH0771, phar:NCTC13077_00461, phar:NCTC13077_01602, phar:NCTC13077_01036, wij:BWZ20_02265, haxi:HAALTHF_04080n, phar:NCTC13077_01579, faa:HMPREF0389_01063, phar:NCTC13077_00242, phar:NCTC13077_01245, phar:NCTC13077_00991, frc:KX01_641, phar:NCTC13077_01352, phar:NCTC13077_00717